A KEGG organism pathway
Organism: Saccharothrix espanaensis (Prokaryotes > Bacteria > Actinomycetota > Saccharothrix)
Projected from a reference pathway through KEGG orthologs, so not all of it need apply to this organism.

[Interactions and regulation (reference wiring, genes placed by orthology)]
- Vancomycin is linked to BN6_49740 [vanSAc] (relation type not given).
- BN6_49740 [vanSAc] activates BN6_49710 [vanRAc] by phosphorylation.
- BN6_49710 [vanRAc] induces expression of vanX, vanH, BN6_49760 [vanB] and BN6_44700 [vanY]/BN6_39600 [vanY]/BN6_49730 [vanY].

[Genes]
- BN6_49740: Integral membrane sensor signal transduction histidine kinase [K18351; EC 2.7.13.3]
- BN6_49710: Transcriptional regulator, CutR family [K18352]
- vanX (BN6_49750): D-alanyl-D-alanine dipeptidase [K08641; EC 3.4.13.22]
- ddl1 (BN6_34760): D-alanine-D-alanine ligase [K01921; EC 6.3.2.4]
- ddl3 (BN6_71760): D-alanine-D-alanine ligase [K01921; EC 6.3.2.4]
- ddl5 (BN6_85380): D-alanine-D-alanine ligase [K01921; EC 6.3.2.4]
- BN6_45370: hypothetical protein [K01921; EC 6.3.2.4]
- BN6_78770: hypothetical protein [K01775; EC 5.1.1.1]
- alr (BN6_34750): Alanine racemase [K01775; EC 5.1.1.1]
- vanH (BN6_49770): D-specific alpha-keto acid dehydrogenase [K18347; EC 1.1.1.-]
- BN6_49760: putative D-alanine-D-lactate ligase [K15739; EC 6.1.2.1]
- murF (BN6_69160): UDP-N-acetylmuramoyl-tripeptide-D-alanyl-D-alanine ligase [K01929; EC 6.3.2.10]
- BN6_69150: Phospho-N-acetylmuramoyl-pentapeptide-transferase [K01000; EC 2.7.8.13]
- murG (BN6_69080): UDP-N-acetylglucosamine-N-acetylmuramyl-(pentapeptide) pyrophosphoryl-undecaprenol N-acetylglucosamine transferase [K02563; EC 2.4.1.227]
- BN6_44700: hypothetical protein [K07260; EC 3.4.17.14]
- BN6_39600: hypothetical protein [K07260; EC 3.4.17.14]
- BN6_49730: Peptidase M15B and M15C, DD-carboxypeptidase VanY/endolysin [K07260; EC 3.4.17.14]

The pathway described above: Vancomycin resistance - Saccharothrix espanaensis
KEGG pathway sesp01502
Class: Human Diseases > Drug resistance: antimicrobial
